One subsystem of 16bestgem Fucus serratus MALE, a genome-scale metabolic model of Fucus serratus: 4 reactions and 13 genes.

- H+ + pyruvate + 2-oxobutanoate -> (S)-2-aceto-2-hydroxybutanoate + CO2 in the cytosol. 2-aceto-2-hydroxy-butyrate synthase, encoded by (F_serratus_M_contig2056_6266_1) or (F_serratus_M_contig29_9281_1 and F_serratus_M_contig2275_7117_1) or (F_serratus_M_contig6975_18079_1 and F_serratus_M_contig5_14792_1).
- L-isoleucine + 2-oxoglutarate <-> L-glutamate + (3S)-3-methyl-2-oxopentanoate in the cytosol. L-Isoleucine:2-oxoglutarate aminotransferase, encoded by (F_serratus_M_contig130_2252_1) or (F_serratus_M_contig252_8076_1 and F_serratus_M_contig252_8073_1) or (F_serratus_M_contig951_20887_1 and F_serratus_M_contig951_20883_1) or (F_serratus_M_contig951_20887_1) or (F_serratus_M_contig951_20883_1).
- (R)-2,3-dihydroxy-3-methylpentanoate -> (3S)-3-methyl-2-oxopentanoate + H2O in the cytosol. 2,3-Dihydroxy-3-methylvalerate dehydratase, encoded by F_serratus_M_contig192_5529_1.
- (R)-citramalate <-> citraconate + H2O in the cytosol. (R)-2-Methylmalate hydro-lyase, encoded by (F_serratus_M_contig8_19320_1) or (F_serratus_M_contig4_12403_1).

Genes: F_serratus_M_contig2056_6266_1, F_serratus_M_contig29_9281_1, F_serratus_M_contig2275_7117_1, F_serratus_M_contig6975_18079_1, F_serratus_M_contig5_14792_1, F_serratus_M_contig130_2252_1, F_serratus_M_contig252_8076_1, F_serratus_M_contig252_8073_1, F_serratus_M_contig951_20887_1, F_serratus_M_contig951_20883_1, F_serratus_M_contig192_5529_1, F_serratus_M_contig8_19320_1, F_serratus_M_contig4_12403_1

Subsystem: L-isoleucine biosynthesis II